Pathway: Nucleotide excision repair - Pseudomonas silvicola
KEGG pathway psiv03420
Organism: Pseudomonas silvicola (Prokaryotes > Bacteria > other Gammaproteobacteria > Pseudomonas)
Derived from the reference map by orthology, which does not show that the pathway is active here.
Only part of this genome's gene assignments is listed here.
Class: Genetic Information Processing > Replication and repair

[Genes]
* ligB (LZ023_06495): DNA ligase (NAD+) [K01972; EC 6.5.1.2]
* ligA (LZ023_30415): DNA ligase (NAD+) [K01972; EC 6.5.1.2]
* polA (LZ023_03810): DNA polymerase I [K02335; EC 2.7.7.7]
* uvrB (LZ023_13375): excinuclease ABC subunit B [K03702]
* uvrC (LZ023_27475): excinuclease ABC subunit C [K03703]
* mfd (LZ023_15940): transcription-repair coupling factor (superfamily II helicase) [K03723; EC 5.6.2.4]
* LZ023_21130: ATP-dependent DNA helicase [K10844; EC 5.6.2.3]
